# Cell cycle organisation > mitosis and meiosis > metaphase to anaphase transition > Anaphase-Promoting Complex/Cyclosome (APC/C)-dependent ubiquitination > APC/C E3 ubiquitin protein ligase complex > arc lamp subcomplex

Organism: Durio zibethinus
Source: MapMan bin assignment (PLAZA 5.0)

Cell cycle organisation > mitosis and meiosis > metaphase to anaphase transition > Anaphase-Promoting Complex/Cyclosome (APC/C)-dependent ubiquitination > APC/C E3 ubiquitin protein ligase complex > arc lamp subcomplex > component APC3 (3):
Duzib187G0026, Duzib168G1984, Duzib150G0839

Cell cycle organisation > mitosis and meiosis > metaphase to anaphase transition > Anaphase-Promoting Complex/Cyclosome (APC/C)-dependent ubiquitination > APC/C E3 ubiquitin protein ligase complex > arc lamp subcomplex > component APC6 (1):
- Duzib213G0634

Cell cycle organisation > mitosis and meiosis > metaphase to anaphase transition > Anaphase-Promoting Complex/Cyclosome (APC/C)-dependent ubiquitination > APC/C E3 ubiquitin protein ligase complex > arc lamp subcomplex > component APC7 (1):
- Duzib151G0664

Cell cycle organisation > mitosis and meiosis > metaphase to anaphase transition > Anaphase-Promoting Complex/Cyclosome (APC/C)-dependent ubiquitination > APC/C E3 ubiquitin protein ligase complex > arc lamp subcomplex > component APC8 (1):
Duzib084G0805

Identifier: 13.3.3.1.1.2
Parent bin: Cell cycle organisation > mitosis and meiosis > metaphase to anaphase transition > Anaphase-Promoting Complex/Cyclosome (APC/C)-dependent ubiquitination > APC/C E3 ubiquitin protein ligase complex
Child terms with annotated genes: Cell cycle organisation > mitosis and meiosis > metaphase to anaphase transition > Anaphase-Promoting Complex/Cyclosome (APC/C)-dependent ubiquitination > APC/C E3 ubiquitin protein ligase complex > arc lamp subcomplex > component APC3 (3); Cell cycle organisation > mitosis and meiosis > metaphase to anaphase transition > Anaphase-Promoting Complex/Cyclosome (APC/C)-dependent ubiquitination > APC/C E3 ubiquitin protein ligase complex > arc lamp subcomplex > component APC6 (1); Cell cycle organisation > mitosis and meiosis > metaphase to anaphase transition > Anaphase-Promoting Complex/Cyclosome (APC/C)-dependent ubiquitination > APC/C E3 ubiquitin protein ligase complex > arc lamp subcomplex > component APC7 (1); Cell cycle organisation > mitosis and meiosis > metaphase to anaphase transition > Anaphase-Promoting Complex/Cyclosome (APC/C)-dependent ubiquitination > APC/C E3 ubiquitin protein ligase complex > arc lamp subcomplex > component APC8 (1)
